7-cyano-7-deazaguanine biosynthesis in Candidatus Pantoea varia

Class: Purine metabolism. Proteins placed by automatic annotation (unreviewed entries).

Member: 6-carboxytetrahydropterin synthase (EC 4.1.2.50). Genes: SAMN05428971_2466 (A0A1I5CU57), SAMN05428971_3390 (A0A1I5FTY3)
  7,8-dihydroneopterin 3'-triphosphate + H2O = 6-carboxy-5,6,7,8-tetrahydropterin + triphosphate + acetaldehyde + 2 H(+) [RHEA:27966]
Member: 7-carboxy-7-deazaguanine synthase (EC 4.3.99.3). Genes: queE (SAMN05428971_3391, A0A1I5FST6)
  6-carboxy-5,6,7,8-tetrahydropterin + H(+) = 7-carboxy-7-carbaguanine + NH4(+) [RHEA:27974]
Member: 7-cyano-7-deazaguanine synthase (EC 6.3.4.20). Genes: queC (SAMN05428971_2045, A0A1I5AHG0)
  7-carboxy-7-carbaguanine + NH4(+) + 2 ATP = 7-cyano-7-carbaguanine + 2 AMP + 2 diphosphate + 2 H(+) [RHEA:27982]
